Regulon: MADS1 targets
Species: Solanum lycopersicum
Database: PlantRegMap
Transcription factor gene: Solyc03g114840.2
Product: MADS-box protein 1
Method: promoter scan with the factor's binding motif, no further support

Genes with the motif in their promoter (348):
ARF9, ca3, CAB1B, CHLN, COP1, ctu1, CYP707A2, ERF-J1, EXPB2, IPT2, ltpg1, MKS2c, MT4, SCOA, SEU4, Solyc00g011310.1, Solyc00g255510.1, Solyc01g006450.2, Solyc01g006840.2, Solyc01g008830.1, Solyc01g009340.2, Solyc01g009560.1, Solyc01g009940.1, Solyc01g010860.2, Solyc01g011330.1,
Solyc01g011490.1, Solyc01g014330.2, Solyc01g014340.1, Solyc01g014630.1, Solyc01g014870.1, Solyc01g015190.1, Solyc01g016320.1, Solyc01g016560.1, Solyc01g017730.1, Solyc01g021710.1, Solyc01g056730.1, Solyc01g057660.1, Solyc01g057670.1, Solyc01g058050.1, Solyc01g058540.2, Solyc01g059840.1, Solyc01g066340.2, Solyc01g067080.2, Solyc01g067730.2, Solyc01g068170.2, Solyc01g068500.2, Solyc01g081420.1, Solyc01g090210.2, Solyc01g090510.2, Solyc01g091820.2,
Solyc01g094490.2, Solyc01g096340.2, Solyc01g096820.2, Solyc01g098070.1, Solyc01g098330.1, Solyc01g100340.2, Solyc01g100780.2, Solyc01g103070.2, Solyc01g103130.1, Solyc01g103810.1, Solyc01g104390.1, Solyc01g107420.2, Solyc01g107800.2, Solyc01g108140.2, Solyc01g109450.2, Solyc01g111830.2, Solyc02g021010.1, Solyc02g021220.1, Solyc02g021440.2, Solyc02g022830.2, Solyc02g031800.1, Solyc02g031810.1, Solyc02g032270.1, Solyc02g032990.1, Solyc02g061900.1,
Solyc02g061910.1, Solyc02g062080.1, Solyc02g062850.1, Solyc02g065290.1, Solyc02g068780.2, Solyc02g071640.1, Solyc02g071830.1, Solyc02g077590.1, Solyc02g079340.2, Solyc02g080560.1, Solyc02g081680.2, Solyc02g081880.2, Solyc02g083330.1, Solyc02g084970.2, Solyc02g085410.1, Solyc02g087590.1, Solyc02g088580.1, Solyc02g088750.1, Solyc02g089400.2, Solyc02g089570.2, Solyc02g091820.1, Solyc02g093540.2, Solyc02g094050.2, Solyc03g005020.2, Solyc03g005240.1,
Solyc03g005910.2, Solyc03g006290.2, Solyc03g006350.2, Solyc03g007060.2, Solyc03g007860.1, Solyc03g034050.2, Solyc03g046350.2, Solyc03g058740.1, Solyc03g059030.2, Solyc03g063390.1, Solyc03g078440.2, Solyc03g083440.2, Solyc03g093140.2, Solyc03g093920.1, Solyc03g097360.2, Solyc03g110980.2, Solyc03g112070.2, Solyc03g112360.1, Solyc03g112640.2, Solyc03g115420.1, Solyc03g116050.1, Solyc03g117640.1, Solyc03g118350.2, Solyc03g118460.1, Solyc03g119720.2,
Solyc03g121610.2, Solyc04g005300.2, Solyc04g005310.2, Solyc04g005450.2, Solyc04g005740.1, Solyc04g007420.2, Solyc04g008870.2, Solyc04g011490.2, Solyc04g015260.1, Solyc04g015620.2, Solyc04g015730.1, Solyc04g024650.1, Solyc04g025400.2, Solyc04g040130.1, Solyc04g040180.2, Solyc04g049060.1, Solyc04g049520.1, Solyc04g051080.1, Solyc04g055260.2, Solyc04g072050.2, Solyc04g072380.2, Solyc04g074140.2, Solyc04g078980.2, Solyc04g079170.2, Solyc04g079770.2,
Solyc04g081480.1, Solyc04g081550.2, Solyc04g082600.2, Solyc05g008890.2, Solyc05g009190.2, Solyc05g010140.2, Solyc05g012180.2, Solyc05g012870.1, Solyc05g013460.2, Solyc05g014180.1, Solyc05g014270.2, Solyc05g014310.2, Solyc05g014430.1, Solyc05g014440.1, Solyc05g014450.1, Solyc05g014460.1, Solyc05g014550.1, Solyc05g014730.1, Solyc05g014800.1, Solyc05g014820.1, Solyc05g014830.1, Solyc05g014890.1, Solyc05g015020.1, Solyc05g015040.2, Solyc05g015840.2,
Solyc05g017730.1, Solyc05g018160.1, Solyc05g018630.1, Solyc05g018720.1, Solyc05g041500.1, Solyc05g043220.1, Solyc05g047540.2, Solyc05g050350.1, Solyc05g051950.1, Solyc05g053120.1, Solyc05g056250.2, Solyc06g007260.1, Solyc06g009430.1, Solyc06g009560.1, Solyc06g010060.1, Solyc06g018040.1, Solyc06g031710.2, Solyc06g035420.1, Solyc06g050220.2, Solyc06g050830.1, Solyc06g053170.2, Solyc06g053500.2, Solyc06g053860.2, Solyc06g054020.2, Solyc06g054540.2,
Solyc06g060610.2, Solyc06g061180.1, Solyc06g064440.2, Solyc06g066610.2, Solyc06g068500.2, Solyc06g068860.2, Solyc06g069630.2, Solyc06g071670.1, Solyc06g071890.2, Solyc06g072510.2, Solyc06g072550.2, Solyc06g074990.1, Solyc06g075140.2, Solyc06g075850.1, Solyc06g082410.1, Solyc06g083400.1, Solyc07g005530.2, Solyc07g005740.1, Solyc07g006090.1, Solyc07g006600.1, Solyc07g007660.1, Solyc07g007690.2, Solyc07g008390.1, Solyc07g016040.1, Solyc07g020740.1,
Solyc07g026690.1, Solyc07g039320.2, Solyc07g039390.1, Solyc07g039560.1, Solyc07g039580.1, Solyc07g040910.2, Solyc07g041190.2, Solyc07g041320.1, Solyc07g042460.1, Solyc07g044940.1, Solyc07g045070.2, Solyc07g052100.2, Solyc07g054400.1, Solyc07g054770.1, Solyc07g055190.2, Solyc07g055790.1, Solyc07g062830.1, Solyc07g065070.1, Solyc08g005760.1, Solyc08g014080.2, Solyc08g029150.1, Solyc08g029170.2, Solyc08g029270.1, Solyc08g036470.1, Solyc08g059800.2,
Solyc08g061230.2, Solyc08g062250.1, Solyc08g066550.2, Solyc08g068580.2, Solyc08g074760.2, Solyc08g076370.2, Solyc08g076890.2, Solyc08g077190.1, Solyc08g077350.2, Solyc08g079940.1, Solyc09g005340.2, Solyc09g007360.2, Solyc09g009840.1, Solyc09g010750.1, Solyc09g011280.1, Solyc09g011980.1, Solyc09g015660.2, Solyc09g018070.1, Solyc09g018520.1, Solyc09g018960.2, Solyc09g055680.1, Solyc09g061820.2, Solyc09g065250.1, Solyc09g065600.2, Solyc09g073030.2,
Solyc09g075030.2, Solyc09g075130.2, Solyc09g075160.2, Solyc09g083130.2, Solyc09g089730.2, Solyc10g005360.2, Solyc10g006390.2, Solyc10g008250.1, Solyc10g008290.1, Solyc10g038030.1, Solyc10g038070.1, Solyc10g049440.1, Solyc10g049450.1, Solyc10g050230.1, Solyc10g050330.1, Solyc10g050650.1, Solyc10g052710.1, Solyc10g068350.1, Solyc10g074360.1, Solyc10g076170.1, Solyc10g084460.1, Solyc10g084960.1, Solyc10g085080.1, Solyc10g085270.1, Solyc10g085470.1,
Solyc10g085950.1, Solyc11g005300.1, Solyc11g007530.1, Solyc11g007630.1, Solyc11g020120.1, Solyc11g039800.1, Solyc11g040030.1, Solyc11g040370.1, Solyc11g042420.1, Solyc11g042850.1, Solyc11g043150.1, Solyc11g045230.1, Solyc11g051050.1, Solyc11g062100.1, Solyc11g065990.1, Solyc11g066310.1, Solyc11g069230.1, Solyc11g072550.1, Solyc12g006020.1, Solyc12g006610.1, Solyc12g006650.1, Solyc12g007310.1, Solyc12g009850.1, Solyc12g011380.1, Solyc12g017530.1,
Solyc12g020020.1, Solyc12g035400.1, Solyc12g035880.1, Solyc12g036050.1, Solyc12g036520.1, Solyc12g038860.1, Solyc12g040300.1, Solyc12g042130.1, Solyc12g042140.1, Solyc12g042830.1, Solyc12g044520.1, Solyc12g044700.1, Solyc12g044820.1, Solyc12g056460.1, Solyc12g070110.1, Solyc12g082720.1, Solyc12g088570.1, Solyc12g088580.1, Solyc12g089140.1, Solyc12g089240.1, Solyc12g095970.1, spy, TPS14
